AMP biosynthesis via de novo pathway in Magnetococcus marinus MC-1

Class: Purine metabolism. Proteins placed by automatic annotation (unreviewed entries).

Sub-pathway: AMP from IMP
Step 2 of 2: adenylosuccinate lyase (EC 4.3.2.2). Genes: Mmc1_1065 (A0L6J0)
  N(6)-(1,2-dicarboxyethyl)-AMP = fumarate + AMP [RHEA:16853]
  (2S)-2-[5-amino-1-(5-phospho-beta-D-ribosyl)imidazole-4-carboxamido]succinate = 5-amino-1-(5-phospho-beta-D-ribosyl)imidazole-4-carboxamide + fumarate [RHEA:23920]
